Organism: Pseudidiomarina indica. Proteins placed by automatic annotation (unreviewed entries).

Sub-pathway: glycine from L-serine
Step 1 of 1: glycine hydroxymethyltransferase (EC 2.1.2.1). Genes: glyA (SAMN02927930_01086, A0A1G6C613)
  (6R)-5,10-methylene-5,6,7,8-tetrahydrofolate + glycine + H2O = (6S)-5,6,7,8-tetrahydrofolate + L-serine [RHEA:15481]

Pathway: glycine biosynthesis (amino-acid biosynthesis) in Pseudidiomarina indica.
